# Taurine and hypotaurine metabolism - Cronobacter sakazakii ES15
KEGG pathway csk00430
Organism: Cronobacter sakazakii ES15 (Prokaryotes > Bacteria > Enterobacteria > Cronobacter)
Derived from the reference map by orthology, which does not show that the pathway is active here.
Class: Metabolism > Metabolism of other amino acids

[Phosphate acetyltransferase-acetate kinase pathway, acetyl-CoA => acetate (module M00579, complete in this genome)]
(1) Acetyl-CoA <=> Acetyl phosphate. Acetyl-CoA + Orthophosphate <=> CoA + Acetyl phosphate (R00230, EC 2.3.1.8). Catalysed by phosphate acetyltransferase: pta (ES15_1177).
(2) Acetyl phosphate <=> Acetate. ATP + Acetate <=> ADP + Acetyl phosphate (R00315, EC 2.7.2.1). Catalysed by acetate kinase: ackA (ES15_1178).

[Further reactions]
  Taurine => 5-L-Glutamyl-taurine. (5-L-Glutamyl)-peptide + Taurine <=> Peptide + 5-L-Glutamyl-taurine (R01687, EC 2.3.2.2). Catalysed by gamma-glutamyltranspeptidase / glutathione hydrolase: ggt (ES15_0229).
  Taurine => Aminoacetaldehyde + Sulfite. Taurine + 2-Oxoglutarate + Oxygen <=> Sulfite + Aminoacetaldehyde + Succinate + CO2 (R05320, EC 1.14.11.17). Catalysed by taurine dioxygenase: tauD2 (ES15_3019).

[Modules complete in this genome]
  Phosphate acetyltransferase-acetate kinase pathway, acetyl-CoA => acetate (M00579)
